Organism: Kocuria rhizophila DC2201, genome GCF_000010285.1 (Actinomycetota); 7 of 9 orthologous groups of one pathway present.

- SecA, Preprotein translocase subunit SecA (COG0653): KRH_RS04285 (WP_012397953.1, 927 aa)
- SecE, Preprotein translocase subunit SecE (COG0690): KRH_RS02815 (WP_012397656.1, 88 aa)
- SecG, Protein translocase subunit SecG (COG1314): KRH_RS05945 (WP_041297353.1, 84 aa)
- SecY, Preprotein translocase subunit SecY (COG0201): KRH_RS03070 (WP_012397707.1, 437 aa)
- Srp, Signal recognition particle GTPase Srp/Ffh (COG0541): KRH_RS05145 (WP_012398127.1, 521 aa)
- FtsY, Signal recognition particle GTPase FtsY (COG0552): KRH_RS05130 (WP_012398124.1, 372 aa)
- YidC, Membrane protein insertase Oxa1/YidC/SpoIIIJ (COG0706): KRH_RS11620 (WP_012399422.1, 327 aa)
Not found in this genome: SecB (COG1952), Oxa1 (COG1422)

Pathway or system: Sec pathway.
